Pathway: Steroid degradation - Moritella sp. 36
KEGG pathway moq00984
Organism: Moritella sp. 36 (Prokaryotes > Bacteria > other Gammaproteobacteria > Moritella)
Derived from the reference map by orthology, which does not show that the pathway is active here.
Only part of this genome's gene assignments is listed here.
Class: Metabolism > Xenobiotics biodegradation and metabolism

## Reactions
- 3-[(3aS,4S,5R,7aS)-5-Hydroxy-7a-methyl-1-oxooctahydro-1H-inden-4-yl]-3-oxopropanoyl-CoA => Acetyl-CoA + (3aS,4S,5R,7aS)-5-Hydroxy-7a-methyl-1-oxooctahydro-1H-indene-4-carboxyl-CoA. 3-[(3aS,4S,5R,7aS)-5-Hydroxy-7a-methyl-1-oxooctahydro-1H-inden-4-yl]-3-oxopropanoyl-CoA + CoA <=> (3aS,4S,5R,7aS)-5-Hydroxy-7a-methyl-1-oxooctahydro-1H-indene-4-carboxyl-CoA + Acetyl-CoA (R13479, EC 2.3.1.16). Catalysed by acetyl-CoA acyltransferase: fadA (HWV03_00105), fadI (HWV03_15450).
- 9-Carboxy-6-methyl-3,7-dioxononanoyl-CoA => Acetyl-CoA + 7-Carboxy-4-methyl-5-oxoheptanoyl-CoA. 9-Carboxy-6-methyl-3,7-dioxononanoyl-CoA + CoA <=> 7-Carboxy-4-methyl-5-oxoheptanoyl-CoA + Acetyl-CoA (R13483, EC 2.3.1.16). Catalysed by acetyl-CoA acyltransferase: fadA, fadI.
- 3,24-Dioxocholest-4-en-26-oyl-CoA => Propanoyl-CoA + 3-Oxochol-4-en-24-oyl-CoA. 3,24-Dioxocholest-4-en-26-oyl-CoA + CoA <=> 3-Oxochol-4-en-24-oyl-CoA + Propanoyl-CoA (R13467, EC 2.3.1.16). Catalysed by acetyl-CoA acyltransferase: fadA, fadI.
- 3,22-Dioxochol-4-en-24-oyl-CoA => Acetyl-CoA + 3-Oxopregnene-20-carboxyl-CoA. 3,22-Dioxochol-4-en-24-oyl-CoA + CoA <=> 3-Oxopregnene-20-carboxyl-CoA + Acetyl-CoA (R13471, EC 2.3.1.16). Catalysed by acetyl-CoA acyltransferase: fadA, fadI.
